Organism: Kribbella kalugense. Proteins placed by automatic annotation (unreviewed entries).

Sub-pathway: N(2)-acetyl-L-ornithine from L-glutamate
Step 1 of 4: amino-acid N-acetyltransferase (EC 2.3.1.1); glutamate N-acetyltransferase (EC 2.3.1.35). Genes: argJ (EV650_6308, A0A4R7ZSM6)
  L-glutamate + acetyl-CoA = N-acetyl-L-glutamate + CoA + H(+) [RHEA:24292]
  N(2)-acetyl-L-ornithine + L-glutamate = N-acetyl-L-glutamate + L-ornithine [RHEA:15349]
Step 2 of 4: acetylglutamate kinase (EC 2.7.2.8). Genes: argB (EV650_6309, A0A4R7ZP75)
  N-acetyl-L-glutamate + ATP = N-acetyl-L-glutamyl 5-phosphate + ADP [RHEA:14629]
Step 3 of 4: N-acetyl-gamma-glutamyl-phosphate reductase (EC 1.2.1.38). Genes: argC (EV650_6307, A0A4R7ZP65)
  N-acetyl-L-glutamate 5-semialdehyde + phosphate + NADP(+) = N-acetyl-L-glutamyl 5-phosphate + NADPH + H(+) [RHEA:21588]
Step 4 of 4: acetylornithine transaminase (EC 2.6.1.11). Genes: argD (EV650_6310, A0A4R7ZVR0)
  N(2)-acetyl-L-ornithine + 2-oxoglutarate = N-acetyl-L-glutamate 5-semialdehyde + L-glutamate [RHEA:18049]

Sub-pathway: carbamoyl phosphate from bicarbonate
Step 1 of 1: carbamoyl-phosphate synthase (glutamine-hydrolyzing) (EC 6.3.5.5). Genes: carA (EV650_0411, A0A4R7ZU38)
  hydrogencarbonate + L-glutamine + 2 ATP + H2O = carbamoyl phosphate + L-glutamate + 2 ADP + phosphate + 2 H(+) [RHEA:18633]
  L-glutamine + H2O = L-glutamate + NH4(+) [RHEA:15889]
Step 1 of 1: carbamoyl-phosphate synthase (glutamine-hydrolyzing) (EC 6.3.5.5); carbamoyl-phosphate synthase (ammonia) (EC 6.3.4.16). Genes: carB (EV650_0412, A0A4V3G855)
  hydrogencarbonate + L-glutamine + 2 ATP + H2O = carbamoyl phosphate + L-glutamate + 2 ADP + phosphate + 2 H(+) [RHEA:18633]
  hydrogencarbonate + NH4(+) + 2 ATP = carbamoyl phosphate + 2 ADP + phosphate + 2 H(+) [RHEA:18029]

Sub-pathway: L-arginine from L-ornithine and carbamoyl phosphate
Step 2 of 3: argininosuccinate synthase (EC 6.3.4.5). Genes: argG (EV650_2072, A0A4R8A0Z2)
  L-citrulline + L-aspartate + ATP = 2-(N(omega)-L-arginino)succinate + AMP + diphosphate + H(+) [RHEA:10932]
Step 3 of 3: argininosuccinate lyase (EC 4.3.2.1). Genes: argH (EV650_6313, A0A4R7ZP80)
  2-(N(omega)-L-arginino)succinate = fumarate + L-arginine [RHEA:24020]

Not placed at a step:
Other members. Genes: argR (EV650_6312, A0A4R7ZPV6)

Pathway: L-arginine biosynthesis (amino-acid biosynthesis) in Kribbella kalugense.
